Cutin, suberine and wax biosynthesis - Cucumis melo (muskmelon)
KEGG pathway cmo00073
Organism: Cucumis melo (muskmelon) (Eukaryotes > Plants > Eudicots > Cucumber family)
Genes are placed on KEGG's reference pathway by orthology. The organism may not use every step.
Class: Metabolism > Lipid metabolism

[Reactions]
- Long-chain aldehyde => Alkane. Long-chain aldehyde <=> Alkane + CO (R09466, EC 4.1.99.5). Catalysed by aldehyde decarbonylase: 103483418, 103483417, 103483426, 103498990.
- Hexadecanoic acid => 16-Hydroxypalmitate. Hexadecanoic acid + [Reduced NADPH---hemoprotein reductase] + Oxygen <=> 16-Hydroxypalmitate + [Oxidized NADPH---hemoprotein reductase] + H2O (R09451, EC 1.14.14.80, 1.14.-.-). Catalysed by fatty acid omega-hydroxylase: 103482759, 103497711; long-chain fatty acid omega-monooxygenase: 103485770.
- Feruloyl-CoA + 16-Hydroxypalmitate => 16-Feruloyloxypalmitate. Feruloyl-CoA + 16-Hydroxypalmitate <=> CoA + 16-Feruloyloxypalmitate (R09106, EC 2.3.1.188). Catalysed by omega-hydroxypalmitate O-feruloyl transferase: 103502301, 103483834, 103493765, 103501534.
- 16-Hydroxypalmitate <=> 16-Oxopalmitate (R09448, EC 1.1.-.-). Catalysed by fatty acid omega-hydroxy dehydrogenase: 103500726, 103490022.
- 16-Hydroxypalmitate => 10,16-Dihydroxyhexadecanoic acid. 16-Hydroxypalmitate + NADPH + Oxygen + H+ <=> 10,16-Dihydroxyhexadecanoic acid + NADP+ + H2O (R09460, EC 1.14.-.-). Catalysed by cytochrome P450 family 77 subfamily A: 103489405, 103496495, 103484599.
- (9Z)-Octadecenoic acid => 18-Hydroxyoleate. (9Z)-Octadecenoic acid + [Reduced NADPH---hemoprotein reductase] + Oxygen <=> 18-Hydroxyoleate + [Oxidized NADPH---hemoprotein reductase] + H2O (R09452, EC 1.14.14.80). Catalysed by long-chain fatty acid omega-monooxygenase: 103497092; long-chain fatty acid omega-monooxygenase: 103485770.
- 18-Hydroxyoleate <=> 18-Oxooleate (R09455, EC 1.1.-.-). Catalysed by fatty acid omega-hydroxy dehydrogenase: 103500726, 103490022.
- 18-Hydroxyoleate => 9,10-Epoxy-18-hydroxystearate. 18-Hydroxyoleate + Lipid hydroperoxide <=> 9,10-Epoxy-18-hydroxystearate + Alcohol (R09463, EC 1.11.2.3). Catalysed by peroxygenase: 103485846, 103499452, 103502531.
- Docosanoic acid => 22-Hydroxydocosanoate. Docosanoic acid + NADPH + Oxygen + H+ <=> 22-Hydroxydocosanoate + NADP+ + H2O (R09454, EC 1.14.-.-). Catalysed by fatty acid omega-hydroxylase: 103500347, 103499965.
- 22-Hydroxydocosanoate <=> 22-Oxodocosanoate (R09456, EC 1.1.-.-). Catalysed by fatty acid omega-hydroxy dehydrogenase: 103500726, 103490022.
- (9Z)-Octadecenoic acid => 9,10-Epoxystearate. (9Z)-Octadecenoic acid + Lipid hydroperoxide <=> 9,10-Epoxystearate + Alcohol (R09462, EC 1.11.2.3). Catalysed by peroxygenase: 103485846, 103499452, 103502531.
- 9,10-Epoxystearate => 9,10-Epoxy-18-hydroxystearate. 9,10-Epoxystearate + NADPH + Oxygen + H+ <=> 9,10-Epoxy-18-hydroxystearate + NADP+ + H2O (R09453, EC 1.14.-.-). Catalysed by fatty acid omega-hydroxylase: 103490164.
- Long-chain acyl-CoA <=> Wax ester (R09474, EC 2.3.1.20). Catalysed by diacylglycerol/phytol O-acyltransferase: 103495788, 103491832.
- Long-chain acyl-CoA => Long-chain alcohol. Long-chain acyl-CoA + 2 NADPH + 2 H+ <=> Long-chain alcohol + 2 NADP+ + CoA (R10104, EC 1.2.1.84). Catalysed by alcohol-forming fatty acyl-CoA reductase: 103500564, 103486124, 103497948, 103498022, 103497951, 103498023.
